D-tagatose 6-phosphate degradation in Streptococcus chosunensis

Class: Carbohydrate metabolism. Proteins placed by automatic annotation (unreviewed entries).

Sub-pathway: D-glyceraldehyde 3-phosphate and glycerone phosphate from D-tagatose 6-phosphate
Step 1 of 2: tagatose-6-phosphate kinase (EC 2.7.1.144). Genes: pfkB (D7D54_03885, A0A3B0BN49), lacC (D7D54_02835, A0A3B0BP01)
  D-tagatofuranose 6-phosphate + ATP = D-tagatofuranose 1,6-bisphosphate + ADP + H(+) [RHEA:12420]
Step 2 of 2: tagatose-bisphosphate aldolase (EC 4.1.2.40). Genes: lacD (D7D54_02830, A0A3B0BPU2)
  D-tagatofuranose 1,6-bisphosphate = D-glyceraldehyde 3-phosphate + dihydroxyacetone phosphate [RHEA:22948]
